Valine, leucine and isoleucine degradation - Prevotella veroralis
KEGG pathway pvf00280
Organism: Prevotella veroralis (Prokaryotes > Bacteria > Bacteroidota > Prevotella)
Derived from the reference map by orthology, which does not show that the pathway is active here.
Class: Metabolism > Amino acid metabolism

Reactions:
  L-Leucine <=> 4-Methyl-2-oxopentanoate. L-Leucine + 2-Oxoglutarate <=> 4-Methyl-2-oxopentanoate + L-Glutamate (R01090, EC 2.6.1.42). Catalysed by branched-chain amino acid aminotransferase: J5A55_08675.
  Enzyme N6-(dihydrolipoyl)lysine => Enzyme N6-(lipoyl)lysine. Enzyme N6-(dihydrolipoyl)lysine + NAD+ <=> Enzyme N6-(lipoyl)lysine + NADH + H+ (R07618, EC 1.8.1.4). Catalysed by dihydrolipoyl dehydrogenase: lpdA (J5A55_11105).
  L-Valine <=> 3-Methyl-2-oxobutanoic acid. L-Valine + 2-Oxoglutarate <=> 3-Methyl-2-oxobutanoic acid + L-Glutamate (R01214, EC 2.6.1.42). Catalysed by branched-chain amino acid aminotransferase: J5A55_08675.
  L-Isoleucine <=> (S)-3-Methyl-2-oxopentanoic acid. L-Isoleucine + 2-Oxoglutarate <=> (S)-3-Methyl-2-oxopentanoic acid + L-Glutamate (R02199, EC 2.6.1.42). Catalysed by branched-chain amino acid aminotransferase: J5A55_08675.
